Phytohormone action > auxin > biosynthesis > indole-3-acetamide (IAM) pathway
Schrenkiella parvula, MapMan bin assignment (PLAZA 5.0)

Identifier: 11.2.1.2
Parent bin: Phytohormone action > auxin > biosynthesis
Child terms with annotated genes: Phytohormone action > auxin > biosynthesis > indole-3-acetamide (IAM) pathway > indole-3-acetamide hydrolase (1)

Phytohormone action > auxin > biosynthesis > indole-3-acetamide (IAM) pathway > indole-3-acetamide hydrolase (1):
Sp1g07590
